Organism: Populus trichocarpa
Source: MapMan bin assignment (PLAZA 5.0)

Genes assigned to this bin (2):
- LOC18094076 (protein PAM68, chloroplastic)
- LOC7468347 (uncharacterized protein PAM68-like)

MapMan bin: Photosynthesis > photophosphorylation > photosystem II > assembly > assembly factor (PAM68)
Identifier: 1.1.1.3.14
Parent bin: Photosynthesis > photophosphorylation > photosystem II > assembly
